Organism: Rhodococcoides fascians. Proteins placed by automatic annotation (unreviewed entries).

Member: cytochrome-c oxidase (EC 7.1.1.9). Genes: ctaD_1 (A3Q41_03495, A0A143QNN6), ctaD_2 (A3Q41_04942, A0A143QU58)
  4 Fe(II)-[cytochrome c] + O2 + 8 H(+)(in) = 4 Fe(III)-[cytochrome c] + 2 H2O + 4 H(+)(out) [RHEA:11436]

Pathway: oxidative phosphorylation (energy metabolism) in Rhodococcoides fascians.
